Organism: Olea europaea
Source: MapMan bin assignment (PLAZA 5.0)

Transporter (22):
Oeu003385.2, Oeu010317.1, Oeu005212.1, Oeu005207.1, Oeu045863.1, Oeu012649.1, Oeu025207.1, Oeu012648.1, Oeu015087.1, Oeu033338.2, Oeu005211.1, Oeu062055.1, Oeu032541.1, Oeu046002.2, Oeu024980.1, Oeu062054.1, Oeu061236.1, Oeu034302.1, Oeu057504.1, Oeu031770.1, Oeu022832.3, Oeu010316.1

Regulatory kinase (6):
Oeu041165.2, Oeu005639.1, Oeu029437.1, Oeu029429.1, Oeu015194.1, Oeu058468.1

MapMan bin: Phytohormone action > auxin > transport > polar auxin transport
Identifier: 11.2.4.1
Parent bin: Phytohormone action > auxin > transport
Child terms with annotated genes: Phytohormone action > auxin > transport > polar auxin transport > auxin transporter (PIN) (22); Phytohormone action > auxin > transport > polar auxin transport > regulatory kinase (PINOID) (6)
